Tricarboxylic acid cycle in Methylobacter tundripaludum

Class: Carbohydrate metabolism. Proteins placed by automatic annotation (unreviewed entries).

Sub-pathway: isocitrate from oxaloacetate
Step 1 of 2: citrate synthase (unknown stereospecificity) (EC 2.3.3.16); citrate (Si)-synthase (EC 2.3.3.1). Genes: B0F88_102374 (A0A2S6H7C5), B0F88_10173 (A0A2S6H7U0)
  oxaloacetate + acetyl-CoA + H2O = citrate + CoA + H(+) [RHEA:16845]
Step 2 of 2: aconitate hydratase (EC 4.2.1.3); 2-methylisocitrate dehydratase (EC 4.2.1.99). Genes: B0F88_102176 (A0A2S6H6U4)
  citrate = D-threo-isocitrate [RHEA:10336]
  (2S,3R)-3-hydroxybutane-1,2,3-tricarboxylate = 2-methyl-cis-aconitate + H2O [RHEA:17941]

Sub-pathway: succinate from succinyl-CoA (ligase route)
Step 1 of 1: succinate--CoA ligase (ADP-forming) (EC 6.2.1.5); succinate--CoA ligase (GDP-forming) (EC 6.2.1.4). Genes: sucD (B0F88_104108, A0A2S6H4A7), sucC (B0F88_104107, A0A2S6H4D0), sucC (B0F88_101283, A0A2S6H8D4), sucD (B0F88_101284, A0A2S6H8M2)
  succinate + ATP + CoA = succinyl-CoA + ADP + phosphate [RHEA:17661]
  GTP + succinate + CoA = succinyl-CoA + GDP + phosphate [RHEA:22120]

Sub-pathway: fumarate from succinate (eukaryal route)
Step 1 of 1: succinate dehydrogenase (EC 1.3.5.1). Genes: B0F88_102278 (A0A2S6H753)
  a quinone + succinate = fumarate + a quinol [RHEA:40523]

Sub-pathway: (S)-malate from fumarate
Step 1 of 1: fumarate hydratase (EC 4.2.1.2). Genes: fumC (B0F88_11449, A0A2S6GPW4)
  (S)-malate = fumarate + H2O [RHEA:12460]

Not placed at a step:
Other members. Genes: B0F88_102277 (A0A2S6H747)
